Pathway: Carbon fixation in photosynthetic organisms - Sphingopyxis granuli
KEGG pathway sgi00710
Organism: Sphingopyxis granuli (Prokaryotes > Bacteria > Alphaproteobacteria > Sphingopyxis)
Projected from a reference pathway through KEGG orthologs, so not all of it need apply to this organism.
Class: Metabolism > Energy metabolism

CAM (Crassulacean acid metabolism), dark (module M00168, complete in this genome)
Step 1: Phosphoenolpyruvate + CO2 => Oxaloacetate. Orthophosphate + Oxaloacetate <=> H2O + Phosphoenolpyruvate + CO2 (R00345, EC 4.1.1.31). Catalysed by phosphoenolpyruvate carboxylase: ppc (SGRAN_4058).
Step 2: Oxaloacetate => (S)-Malate. (S)-Malate + NAD+ <=> Oxaloacetate + NADH + H+ (R00342, EC 1.1.1.37). Catalysed by malate dehydrogenase: mdh (SGRAN_0932).

CAM (Crassulacean acid metabolism), light (module M00169, complete in this genome)
Step 1: (S)-Malate <=> Pyruvate + CO2. (S)-Malate + NADP+ <=> Pyruvate + CO2 + NADPH + H+ (R00216, EC 1.1.1.40). Catalysed by malate dehydrogenase (oxaloacetate-decarboxylating)(NADP+): maeB (SGRAN_0328).
Step 2: Pyruvate => Phosphoenolpyruvate. ATP + Pyruvate + Orthophosphate <=> AMP + Phosphoenolpyruvate + Diphosphate (R00206, EC 2.7.9.1). Catalysed by pyruvate, orthophosphate dikinase: ppdK (SGRAN_1830).

Reductive pentose phosphate cycle (Calvin cycle) (module M00165, partly present)
Step 1: CO2 + D-Ribulose 1,5-bisphosphate => 3-Phospho-D-glycerate. Reaction R00024. No gene is listed for this step.
Step 2: 3-Phospho-D-glycerate => 3-Phospho-D-glyceroyl phosphate. ATP + 3-Phospho-D-glycerate <=> ADP + 3-Phospho-D-glyceroyl phosphate (R01512, EC 2.7.2.3). Catalysed by phosphoglycerate kinase: pgk (SGRAN_2159).
Step 3: 3-Phospho-D-glyceroyl phosphate => D-Glyceraldehyde 3-phosphate. D-Glyceraldehyde 3-phosphate + Orthophosphate + NAD+ <=> 3-Phospho-D-glyceroyl phosphate + NADH + H+ (R01061, EC 1.2.1.12). Catalysed by glyceraldehyde 3-phosphate dehydrogenase (phosphorylating): gap (SGRAN_2158).
Step 4: D-Glyceraldehyde 3-phosphate <=> Glycerone phosphate (R01015, EC 5.3.1.1). Catalysed by triosephosphate isomerase (TIM): tpiA (SGRAN_1951).
Step 5: D-Glyceraldehyde 3-phosphate + Glycerone phosphate => D-Fructose 1,6-bisphosphate. D-Fructose 1,6-bisphosphate <=> Glycerone phosphate + D-Glyceraldehyde 3-phosphate (R01068, EC 4.1.2.13). Catalysed by fructose-bisphosphate aldolase, class I: fda (SGRAN_2160).
Step 6: D-Fructose 1,6-bisphosphate => D-Fructose 6-phosphate. D-Fructose 1,6-bisphosphate + H2O <=> D-Fructose 6-phosphate + Orthophosphate (R00762, EC 3.1.3.11). Catalysed by fructose-1,6-bisphosphatase II / sedoheptulose-1,7-bisphosphatase: glpX (SGRAN_3999).
Step 7: D-Fructose 6-phosphate + D-Glyceraldehyde 3-phosphate <=> D-Erythrose 4-phosphate + D-Xylulose 5-phosphate (R01067, EC 2.2.1.1). Catalysed by transketolase: tktB (SGRAN_1185), tkt1 (SGRAN_1186), tkt (SGRAN_2157).
Step 8: D-Erythrose 4-phosphate + Glycerone phosphate => Sedoheptulose 1,7-bisphosphate. Sedoheptulose 1,7-bisphosphate <=> Glycerone phosphate + D-Erythrose 4-phosphate (R01829, EC 4.1.2.13). Catalysed by fructose-bisphosphate aldolase, class I: fda.
Step 9: From the product of step 7: D-Erythrose 4-phosphate + D-Fructose 6-phosphate => Sedoheptulose 7-phosphate + D-Glyceraldehyde 3-phosphate. Sedoheptulose 7-phosphate + D-Glyceraldehyde 3-phosphate <=> D-Erythrose 4-phosphate + D-Fructose 6-phosphate (R08575, EC 2.2.1.2). Catalysed by transaldolase: tal (SGRAN_3643).
Step 10: From the product of step 8: Sedoheptulose 1,7-bisphosphate => Sedoheptulose 7-phosphate. Sedoheptulose 1,7-bisphosphate + H2O <=> Sedoheptulose 7-phosphate + Orthophosphate (R01845, EC 3.1.3.11, 3.1.3.37). Catalysed by fructose-1,6-bisphosphatase II / sedoheptulose-1,7-bisphosphatase: glpX.
Step 11: Sedoheptulose 7-phosphate + D-Glyceraldehyde 3-phosphate <=> D-Ribose 5-phosphate + D-Xylulose 5-phosphate (R01641, EC 2.2.1.1). Catalysed by transketolase: tktB, tkt1, tkt.
Step 12: D-Ribose 5-phosphate <=> D-Ribulose 5-phosphate (R01056, EC 5.3.1.6). Catalysed by ribose 5-phosphate isomerase B: rpiB (SGRAN_2437).
Step 13: From the product of step 11: D-Xylulose 5-phosphate => D-Ribulose 5-phosphate. D-Ribulose 5-phosphate <=> D-Xylulose 5-phosphate (R01529, EC 5.1.3.1). Catalysed by ribulose-phosphate 3-epimerase: rpe (SGRAN_3701).
Step 14: D-Ribulose 5-phosphate => D-Ribulose 1,5-bisphosphate. Reaction R01523. No gene is listed for this step.

Further reactions
- Oxaloacetate => Phosphoenolpyruvate. ATP + Oxaloacetate <=> ADP + Phosphoenolpyruvate + CO2 (R00341, EC 4.1.1.49). Catalysed by phosphoenolpyruvate carboxykinase (ATP): pckA (SGRAN_0608), pckA2 (SGRAN_3806).

Modules complete in this genome
- CAM (Crassulacean acid metabolism), dark (M00168)
- CAM (Crassulacean acid metabolism), light (M00169)
